One subsystem of EMBL GEMs Ancylobacter rudongensis CGMCC 1 1761, a genome-scale metabolic model of Ancylobacter rudongensis CGMCC 1 1761: 16 reactions and 11 genes.
The model file names no subsystems; reactions are grouped by the subsystem or pathway that their identifiers have in BiGG, VMH, KEGG or MetaCyc, so a group may be only a fragment of its pathway.

1. Lysine oxygenase, EC 1.13.12.2
   L-Lysine + O2 => CO2 + H+ + H2O + 5-Aminopentanamide  (cytosol)

2. APENTAMAH, EC 3.5.1.30
   H2O + 5-Aminopentanamide => 5-Aminopentanoate + Ammonia  (cytosol)
   Genes: WP_091436975.1

3. 5-aminopentanoate:2-oxoglutarate aminotransferase, EC 2.6.1.48
   2-Oxoglutarate + 5-Aminopentanoate <=> L-Glutamate + 5-Oxopentanoate  (cytosol)
   Genes: WP_091441517.1

4. 2 aminoadipate transaminase, EC 2.6.1.39
   L-Glutamate + 2 Oxoadipate <=> 2-Oxoglutarate + L 2 Aminoadipate  (cytosol)

5. D Lysine2 oxoglutarate aminotransferase
   2-Oxoglutarate + D-Lysine <=> D-Glutamate + 6-Amino-2-oxohexanoate  (cytosol)

6. PPD2CSPp spontaneous cyclization reaction
   6-Amino-2-oxohexanoate <=> H2O + Delta1-Piperideine-2-carboxylate  (cytosol)

7. L PipecolateNADP 2 oxidoreductase, EC 1.5.1.21
   H+ + NADPH + Delta1-Piperideine-2-carboxylate => NADP+ + L-Pipecolate  (cytosol)
   Genes: WP_091441774.1

8. L Pipecolateoxygen 1 6 oxidoreductase, EC 1.5.3.7
   O2 + L-Pipecolate => H+ + Hydrogen peroxide + 2,3,4,5-Tetrahydropyridine-2-carboxylate  (cytosol)
   Genes: WP_091443228.1

9. AAPSAS, EC 1.2.1.31, 1.4.1.18
   H+ + H2O + 2,3,4,5-Tetrahydropyridine-2-carboxylate <=> L 2 Aminoadipate 6 semialdehyde  (cytosol)

10. L-aminoadipate-semialdehyde dehydrogenase (NADH), EC 1.2.1.31
   H2O + NAD+ + L 2 Aminoadipate 6 semialdehyde => 2 H+ + NADH + L 2 Aminoadipate  (cytosol)
   Genes: WP_091437107.1

11. Glutarate-semialdehyde:NAD+ oxidoreductase, EC 1.2.1.20
   H2O + NAD+ + 5-Oxopentanoate => 2 H+ + NADH + Glutarate  (cytosol)
   Genes: WP_091436046.1 or WP_091438666.1 or WP_091442458.1

12. Glutaryl-CoA synthetase, EC 6.2.1.6
   ATP + CoA + Glutarate => ADP + Phosphate + Glutaryl-CoA  (cytosol)
   Genes: WP_091441723.1

13. Glutaryl-CoA dehydrogenase (citosol), EC 1.3.99.7
   FAD + H+ + Glutaryl-CoA => Crotonoyl-CoA + CO2 + FADH2  (cytosol)
   Genes: WP_091440985.1

14. Lysine racemase, EC 5.1.1.9
   L-Lysine <=> D-Lysine  (cytosol)

15. 2 Oxoadipatelipoamde 2 oxidoreductase decarboxylating and acceptor succinylating, EC 1.2.4.2
   H+ + 2 Oxoadipate + Lipoamide => CO2 + S-Glutaryldihydrolipoamide  (cytosol)
   Genes: WP_091442608.1

16. Glutaryl CoAdihydrolipoamide S succinyltransferase, EC 2.3.1.61
   CoA + S-Glutaryldihydrolipoamide => Dihydrolipoamide + Glutaryl-CoA  (cytosol)

Genes: WP_091441774.1, WP_091437107.1, WP_091436975.1, WP_091441517.1, WP_091441723.1, WP_091440985.1, WP_091443228.1, WP_091442608.1, WP_091436046.1, WP_091438666.1, WP_091442458.1

Subsystem: Lysine metabolism